Isopentenyl diphosphate biosynthesis via DXP pathway in Floccifex porci

Class: Isoprenoid biosynthesis. Proteins placed by automatic annotation (unreviewed entries).

Sub-pathway: isopentenyl diphosphate from 1-deoxy-D-xylulose 5-phosphate
Step 1 of 6: 1-deoxy-D-xylulose-5-phosphate reductoisomerase (EC 1.1.1.267). Genes: dxr (FYJ50_04450, A0A7X2N3J6)
  2-C-methyl-D-erythritol 4-phosphate + NADP(+) = 1-deoxy-D-xylulose 5-phosphate + NADPH + H(+) [RHEA:13717]
Step 3 of 6: 4-(cytidine 5'-diphospho)-2-C-methyl-D-erythritol kinase (EC 2.7.1.148). Genes: ispE (FYJ50_01770, A0A7X2T2U4)
  4-CDP-2-C-methyl-D-erythritol + ATP = 4-CDP-2-C-methyl-D-erythritol 2-phosphate + ADP + H(+) [RHEA:18437]
Step 4 of 6: 2-C-methyl-D-erythritol 2,4-cyclodiphosphate synthase (EC 4.6.1.12). Genes: ispF (FYJ50_05810, A0A7X2N386)
  4-CDP-2-C-methyl-D-erythritol 2-phosphate = 2-C-methyl-D-erythritol 2,4-cyclic diphosphate + CMP [RHEA:23864]
Step 5 of 6: (E)-4-hydroxy-3-methylbut-2-enyl-diphosphate synthase (flavodoxin) (EC 1.17.7.3). Genes: ispG (FYJ50_00580, A0A7X2N240)
  (2E)-4-hydroxy-3-methylbut-2-enyl diphosphate + oxidized [flavodoxin] + H2O + 2 H(+) = 2-C-methyl-D-erythritol 2,4-cyclic diphosphate + reduced [flavodoxin] [RHEA:43604]
Step 6 of 6: 4-hydroxy-3-methylbut-2-enyl diphosphate reductase (EC 1.17.7.4). Genes: ispH (FYJ50_00565, A0A7X2T2P7)
  dimethylallyl diphosphate + 2 oxidized [2Fe-2S]-[ferredoxin] + H2O = (2E)-4-hydroxy-3-methylbut-2-enyl diphosphate + 2 reduced [2Fe-2S]-[ferredoxin] + 2 H(+) [RHEA:24825]
  isopentenyl diphosphate + 2 oxidized [2Fe-2S]-[ferredoxin] + H2O = (2E)-4-hydroxy-3-methylbut-2-enyl diphosphate + 2 reduced [2Fe-2S]-[ferredoxin] + 2 H(+) [RHEA:24488]
